Pathway: Methane metabolism - Magnetospirillum sp. XM-1
KEGG pathway magx00680
Organism: Magnetospirillum sp. XM-1 (Prokaryotes > Bacteria > Alphaproteobacteria > Magnetospirillum)
Genes are placed on KEGG's reference pathway by orthology. The organism may not use every step.
Class: Metabolism > Energy metabolism

Serine biosynthesis, glycerate-3P => serine (module M00020, complete in this genome):
1. 3-Phospho-D-glycerate => 3-Phosphonooxypyruvate. 3-Phospho-D-glycerate + NAD+ <=> 3-Phosphonooxypyruvate + NADH + H+ (R01513, EC 1.1.1.95). Catalysed by D-3-phosphoglycerate dehydrogenase / 2-oxoglutarate reductase: XM1_0940, serA (XM1_4107).
2. 3-Phosphonooxypyruvate => O-Phospho-L-serine. O-Phospho-L-serine + 2-Oxoglutarate <=> 3-Phosphonooxypyruvate + L-Glutamate (R04173, EC 2.6.1.52). Catalysed by phosphoserine aminotransferase: serC (XM1_4108).
3. O-Phospho-L-serine => L-Serine. O-Phospho-L-serine + H2O <=> L-Serine + Orthophosphate (R00582, EC 3.1.3.3). Catalysed by phosphoserine phosphatase: serB (XM1_1654).

Formaldehyde assimilation, serine pathway (module M00346, partly present):
1. Glycine => L-Serine. 5,10-Methylenetetrahydrofolate + Glycine + H2O <=> Tetrahydrofolate + L-Serine (R00945, EC 2.1.2.1). Catalysed by glycine hydroxymethyltransferase: glyA (XM1_3121).
2. L-Serine => Hydroxypyruvate. L-Serine + Glyoxylate <=> Hydroxypyruvate + Glycine (R00588, EC 2.6.1.45). Catalysed by alanine-glyoxylate transaminase / serine-glyoxylate transaminase / serine-pyruvate transaminase: agxt (XM1_0741), XM1_3161.
3. Hydroxypyruvate => D-Glycerate. Reaction R01388. No gene is listed for this step.
4. D-Glycerate => 2-Phospho-D-glycerate. D-Glycerate + ATP <=> 2-Phospho-D-glycerate + ADP (R08572, EC 2.7.1.165). Catalysed by glycerate 2-kinase: hydroxypyruvate reductase (XM1_3109).
5. 2-Phospho-D-glycerate <=> Phosphoenolpyruvate. 2-Phospho-D-glycerate <=> Phosphoenolpyruvate + H2O (R00658, EC 4.2.1.11). Catalysed by enolase 1/2/3: eno (XM1_3598).
6. Phosphoenolpyruvate => Oxaloacetate. Reaction R00345. No gene is listed for this step.
7. Oxaloacetate => (S)-Malate. (S)-Malate + NAD+ <=> Oxaloacetate + NADH + H+ (R00342, EC 1.1.1.37). Catalysed by malate dehydrogenase: mdh (XM1_1392).
8. (S)-Malate => L-Malyl-CoA. Reaction R01256. No gene is listed for this step.
9. L-Malyl-CoA => Glyoxylate. L-Malyl-CoA <=> Acetyl-CoA + Glyoxylate (R00473, EC 4.1.3.24). Catalysed by malyl-CoA/(S)-citramalyl-CoA lyase: XM1_1373.
10. Glyoxylate => Glycine. Reaction R00588 (agxt, XM1_3161), as in step 2 of module M00346.

Formaldehyde assimilation, xylulose monophosphate pathway (module M00344, partly present):
1. Formaldehyde => Glycerone. Reaction R01440. No gene is listed for this step.
2. Glycerone => Glycerone phosphate. Reaction R01011. No gene is listed for this step.
3. Glycerone phosphate <=> D-Fructose 1,6-bisphosphate. D-Fructose 1,6-bisphosphate <=> Glycerone phosphate + D-Glyceraldehyde 3-phosphate (R01068, EC 4.1.2.13). Catalysed by fructose-bisphosphate aldolase, class II: fda (XM1_2006).
4. D-Fructose 1,6-bisphosphate => D-Fructose 6-phosphate. D-Fructose 1,6-bisphosphate + H2O <=> D-Fructose 6-phosphate + Orthophosphate (R00762, EC 3.1.3.11). Catalysed by fructose-1,6-bisphosphatase II: glpX (XM1_2008); fructose-1,6-bisphosphatase I: fbp (XM1_3478); fructose-1,6-bisphosphatase II / sedoheptulose-1,7-bisphosphatase: glpX (XM1_1595).

Further reactions:
- Acetate <=> Acetyl phosphate. ATP + Acetate <=> ADP + Acetyl phosphate (R00315, EC 2.7.2.1). Catalysed by acetate kinase: ackA (XM1_3363).
- Acetyl phosphate <=> Acetyl-CoA. Acetyl-CoA + Orthophosphate <=> CoA + Acetyl phosphate (R00230, EC 2.3.1.8). Catalysed by phosphate acetyltransferase: XM1_3364.
- Acetate <=> Acetyl-CoA. ATP + Acetate + CoA <=> AMP + Diphosphate + Acetyl-CoA (R00235, EC 6.2.1.1). Catalysed by acetyl-CoA synthetase: acsA (XM1_2053), XM1_1543, acs (XM1_0417).
- (2R)-3-Sulfolactate => 3-Sulfopyruvate. (2R)-3-Sulfolactate + NAD+ <=> 3-Sulfopyruvate + NADH + H+ (R07136, EC 1.1.1.37). Catalysed by malate dehydrogenase: mdh.
- 3-Sulfopyruvate => Sulfoacetaldehyde. 3-Sulfopyruvate <=> Sulfoacetaldehyde + CO2 (R05774, EC 4.1.1.79). Catalysed by sulfopyruvate decarboxylase subunit alpha: XM1_0950; sulfopyruvate decarboxylase subunit beta: XM1_0951.
- D-Fructose 6-phosphate => D-Fructose 1,6-bisphosphate. ATP + D-Fructose 6-phosphate <=> ADP + D-Fructose 1,6-bisphosphate (R00756, EC 2.7.1.11). Catalysed by ATP-dependent phosphofructokinase / diphosphate-dependent phosphofructokinase: pfkA (XM1_3356), XM1_0291.
- CO2 <=> CO. CO + H2O + 2 Oxidized ferredoxin <=> CO2 + 2 Reduced ferredoxin + 2 H+ (R07157, EC 1.2.7.4). Catalysed by anaerobic carbon-monoxide dehydrogenase iron sulfur subunit: XM1_2181.
- L-Serine => 5,10-Methylenetetrahydromethanopterin. L-Serine + 5,6,7,8-Tetrahydromethanopterin <=> 5,10-Methylenetetrahydromethanopterin + Glycine + H2O (R09099, EC 2.1.2.1). Catalysed by glycine hydroxymethyltransferase: glyA.
- 2-Phospho-D-glycerate <=> 3-Phospho-D-glycerate (R01518, EC 5.4.2.11, 5.4.2.12). Catalysed by 2,3-bisphosphoglycerate-dependent phosphoglycerate mutase: gpmA (XM1_3976); 2,3-bisphosphoglycerate-independent phosphoglycerate mutase: gpmI (XM1_1233).
- Formate => CO2. Formate + NAD+ <=> H+ + CO2 + NADH (R00519, EC 1.17.1.9). Catalysed by formate dehydrogenase major subunit: fdh3A (XM1_3487), XM1_1065; formate dehydrogenase iron-sulfur subunit: fdhB (XM1_3488); formate dehydrogenase subunit gamma: fdnI1 (XM1_3490); formate dehydrogenase beta subunit: XM1_1064.
- Methylamine => Formaldehyde. Methylamine + H2O + 2 Amicyanin <=> Formaldehyde + Ammonia + 2 Reduced amicyanin + 2 H+ (R00606, EC 1.4.9.1). Catalysed by quinohemoprotein amine dehydrogenase: XM1_2531.

Other genes on the map:
- torC (XM1_3670): Cytochrome c-type protein TorC [K03532]

Modules complete in this genome:
- Serine biosynthesis, glycerate-3P => serine (M00020)
